Acetyl-CoA biosynthesis in Agarivorans albus MKT 106

Class: Metabolic intermediate biosynthesis. Proteins placed by automatic annotation (unreviewed entries).

Sub-pathway: acetyl-CoA from acetate
Step 1 of 2: acetate kinase (EC 2.7.2.1). Genes: ackA (AALB_4007, R9PRA4)
  acetate + ATP = acetyl phosphate + ADP [RHEA:11352]
Step 2 of 2: phosphate acetyltransferase (EC 2.3.1.8). Genes: AALB_4006 (R9PUC4)
  acetyl-CoA + phosphate = acetyl phosphate + CoA [RHEA:19521]
